TRNA-queuosine biosynthesis in Pseudovibrio denitrificans

Class: tRNA modification. Proteins placed by automatic annotation (unreviewed entries).

Member: preQ1 synthase (EC 1.7.1.13). Genes: queF (SAMN05444141_101345, A0A1I6XPY1)
  7-aminomethyl-7-carbaguanine + 2 NADP(+) = 7-cyano-7-carbaguanine + 2 NADPH + 3 H(+) [RHEA:13409]
Member: tRNA-guanosine(34) preQ1 transglycosylase (EC 2.4.2.29). Genes: tgt (SAMN05444141_10192, A0A1I6XD63)
  7-aminomethyl-7-carbaguanine + guanosine(34) in tRNA = 7-aminomethyl-7-carbaguanosine(34) in tRNA + guanine [RHEA:24104]
Member: S-adenosylmethionine:tRNA ribosyltransferase-isomerase (EC 2.4.99.17). Genes: queA (SAMN05444141_10191, A0A1I6XCK0)
  7-aminomethyl-7-carbaguanosine(34) in tRNA + S-adenosyl-L-methionine = epoxyqueuosine(34) in tRNA + adenine + L-methionine + 2 H(+) [RHEA:32155]
Member: epoxyqueuosine reductase (EC 1.17.99.6). Genes: queG (SAMN05444141_103681, A0A1I7B6D0)
  epoxyqueuosine(34) in tRNA + AH2 = queuosine(34) in tRNA + A + H2O [RHEA:32159]
